D-ribose degradation in Eilatimonas milleporae

Class: Carbohydrate metabolism. Proteins placed by automatic annotation (unreviewed entries).

Sub-pathway: D-ribose 5-phosphate from beta-D-ribopyranose
Step 2 of 2: ribokinase (EC 2.7.1.15). Genes: rbsK (BXY39_2871, A0A3M0C5U8)
  D-ribose + ATP = D-ribose 5-phosphate + ADP + H(+) [RHEA:13697]
